One subsystem of KBase model GCF_000179575.2, a genome-scale metabolic model of Methanothermococcus okinawensis IH1: 11 reactions and 5 genes.
The model file names no subsystems; reactions are grouped by the subsystem or pathway that their identifiers have in BiGG, VMH, KEGG or MetaCyc, so a group may be only a fragment of its pathway.

1. (R)-Pantoate:NADP+ 2-oxidoreductase, EC 1.1.1.169
   NADP + Pantoate <=> NADPH + H+ + 2-Dehydropantoate  (cytosol)
   Genes: ilvC
   KEGG R02472

2. 2,3-Dihydroxy-3-methylbutanoate:NADP+ oxidoreductase (isomerizing), EC 1.1.1.86
   NADPH + H+ + ALCTT <=> NADP + 2,3-Dihydroxy-isovalerate  (cytosol)
   Genes: ilvC
   KEGG R03051

3. 2,3-Dihydroxy-3-methylbutanoate hydro-lyase, EC 4.2.1.9
   2,3-Dihydroxy-isovalerate => H2O + 3-Methyl-2-oxobutanoate  (cytosol)
   KEGG R01209

4. Pantothenate amidohydrolase, EC 3.5.1.22
   beta-Alanine + Pantoate => H2O + PAN  (cytosol)
   KEGG R02474

5. ATP:pantothenate 4'-phosphotransferase, EC 2.7.1.33
   ATP + PAN <=> ADP + H+ + 4-phosphopantothenate  (cytosol)
   Genes: METOK_RS07800
   KEGG R03018

6. (R)-4'-Phosphopantothenate:L-cysteine ligase, EC 6.3.2.5
   CTP + L-Cysteine + 4-phosphopantothenate => PPi + CMP + 2 H+ + (R)-4'-Phosphopantothenoyl-L-cysteine  (cytosol)
   Genes: coaBC
   KEGG R04231

7. N-[(R)-4'-Phosphopantothenoyl]-L-cysteine carboxy-lyase, EC 4.1.1.36
   H+ + (R)-4'-Phosphopantothenoyl-L-cysteine => CO2 + Phosphopantetheine  (cytosol)
   Genes: coaBC
   KEGG R03269

8. ATP:pantetheine-4'-phosphate adenylyltransferase, EC 2.7.7.3
   ATP + Phosphopantetheine <=> PPi + Dephospho-CoA  (cytosol)
   Genes: METOK_RS03045
   KEGG R03035

9. ATP:dephospho-CoA 3'-phosphotransferase, EC 2.7.1.24
   ATP + Dephospho-CoA => ADP + CoA + H+  (cytosol)
   Genes: METOK_RS01780
   KEGG R00130

10. [Acyl-carrier-protein] 4'-pantetheine-phosphohydrolase, EC 3.1.4.14
   2 H+ + Phosphopantetheine + apo-ACP => H2O + ACP  (cytosol)
   KEGG R01623

11. (R)-4'-Phosphopantothenate:L-cysteine ligase, EC 6.3.2.5, 6.3.2.51
   ATP + L-Cysteine + 4-phosphopantothenate => PPi + AMP + 2 H+ + (R)-4'-Phosphopantothenoyl-L-cysteine  (cytosol)
   Genes: coaBC
   KEGG R04230

Genes: coaBC, METOK_RS01780, METOK_RS03045, METOK_RS07800, ilvC

Subsystem: Pantothenate and CoA biosynthesis